D-Amino acid metabolism - Desulfobulbus oligotrophicus
KEGG pathway dog00470
Organism: Desulfobulbus oligotrophicus (Prokaryotes > Bacteria > Thermodesulfobacteriota > Desulfobulbus)
Derived from the reference map by orthology, which does not show that the pathway is active here.
Class: Metabolism > Metabolism of other amino acids

## Reactions
  L-Alanine <=> D-Alanine (R00401, EC 5.1.1.1). Catalysed by alanine racemase: alr (HP555_08905).
  D-Alanine => D-Alanyl-D-alanine. ATP + 2 D-Alanine <=> ADP + Orthophosphate + D-Alanyl-D-alanine (R01150, EC 6.3.2.4). Catalysed by D-alanine-D-alanine ligase: HP555_06320.
  D-Glutamate => UDP-N-acetylmuramoyl-L-alanyl-D-glutamate. ATP + UDP-N-acetylmuramoyl-L-alanine + D-Glutamate <=> ADP + Orthophosphate + UDP-N-acetylmuramoyl-L-alanyl-D-glutamate (R02783, EC 6.3.2.9). Catalysed by UDP-N-acetylmuramoylalanine--D-glutamate ligase: murD (HP555_05445).
  L-Glutamate <=> D-Glutamate (R00260, EC 5.1.1.3). Catalysed by glutamate racemase: HP555_06695.
  LL-2,6-Diaminoheptanedioate <=> meso-2,6-Diaminoheptanedioate (R02735, EC 5.1.1.7). Catalysed by diaminopimelate epimerase: HP555_02650.
  meso-2,6-Diaminoheptanedioate => L-Lysine. meso-2,6-Diaminoheptanedioate <=> L-Lysine + CO2 (R00451, EC 4.1.1.20). Catalysed by diaminopimelate decarboxylase: HP555_12635.
